# Streptococcus suis SS2-1

Carbohydrate-active enzymes of this genome, by CAZy family (locus or protein name [GenBank protein]).
Taxonomy ID: 1307
Lineage: cellular organisms; Bacteria; Bacillati; Bacillota; Bacilli; Lactobacillales; Streptococcaceae; Streptococcus
Glycoside Hydrolases (GH) in 38 proteins; GlycosylTransferases (GT) in 29 proteins; Polysaccharide Lyases (PL) in 4 proteins; Carbohydrate Esterases (CE) in 2 proteins; Carbohydrate-Binding Modules (CBM) in 11 proteins

GH1
  BVD85_07010 [AUW22299.1]
  BVD85_09815 [AUW22832.1]
  BVD85_00905 [AUW21176.1]
  BVD85_04910 (LacG) [AUW21908.1]
GH2
  BVD85_05475 [AUW22014.1]
GH3
  BVD85_10160 [AUW22896.1]
  BVD85_05440 [AUW22007.1]
  BVD85_10150 [AUW22894.1]
  BVD85_05435 [AUW22006.1]
GH4
  BVD85_09820 [AUW22833.1]
GH13
  BVD85_07325 (GtfA) [AUW22360.1]
  BVD85_01100 (TreC) [AUW21212.1]
  BVD85_07320 [AUW22359.1]
GH16+GH20
  BVD85_02960 [AUW21551.1]
GH20
  BVD85_09035 [AUW22683.1]
GH23
  BVD85_04370 [AUW21806.1]
  BVD85_03985 [AUW21737.1]
GH32
  BVD85_08585 [AUW23008.1]
  BVD85_06285 [AUW22167.1]
GH35
  BVD85_02085 [AUW21391.1]
GH36
  BVD85_00855 [AUW21166.1]
  BVD85_07345 [AUW22364.1]
GH38
  BVD85_09045 [AUW22685.1]
GH73
  BVD85_06075 (fragment) [AUW22126.1]
GH77
  BVD85_01825 (MalQ) [AUW21343.1]
  BVD85_10085 (MalQ) [AUW22881.1]
GH85+CBM32
  BVD85_09060 [AUW22688.1]
GH88
  BVD85_05730 [AUW22062.1]
GH92
  BVD85_09055 [AUW22687.1]
GH125
  BVD85_09050 [AUW22686.1]
GH136
  BVD85_01030 [AUW21199.1]
GH170
  BVD85_09810 [AUW22831.1]
  BVD85_09110 [AUW22698.1]
GH185
  BVD85_01025 [AUW21198.1]
GT2
  Cps2J (fragment) [ABS19883.1]
  BVD85_10145 [AUW22893.1]
  BVD85_08900 [AUW22659.1]
  BVD85_06010 [AUW22114.1]
  BVD85_04775 [AUW21884.1]
  BVD85_06060 [AUW22123.1]
  BVD85_01555 (fragment) [AUW22963.1]
  BVD85_06025 [AUW22117.1]
  BVD85_02695 [AUW21503.1]
  BVD85_02690 [AUW21502.1]
GT4
  BVD85_06015 [AUW22115.1]
  BVD85_06440 [AUW22196.1]
  BVD85_06065 [AUW22124.1]
  BVD85_02675 [AUW21500.1]
  BVD85_02670 [AUW21499.1]
  BVD85_06435 [AUW22195.1]
  BVD85_06020 [AUW22116.1]
GT5
  BVD85_04820 [AUW21893.1]
GT8
  BVD85_06030 [AUW22118.1]
GT28
  BVD85_02225 [AUW21418.1]
GT35
  BVD85_01830 [AUW21344.1]
GT51
  BVD85_00630 [AUW21124.1]
  BVD85_09385 [AUW22751.1]
  BVD85_01910 [AUW21360.1]
GT100
  BVD85_02720 [AUW21508.1]
GT119
  BVD85_02465 [AUW21461.1]
  BVD85_07120 [AUW22320.1]
GTnc
  BVD85_02680 [AUW22968.1]
  BVD85_06000 [AUW22112.1]
PL8
  BVD85_05700 (fragment) [AUW22056.1]
PL12
  BVD85_05685 [AUW22991.1]
CE4
  BVD85_07730 [AUW22437.1]
CE9
  BVD85_05925 (NagA) [AUW22098.1]
CBM32
  BVD85_09945 [AUW22856.1]
CBM41+CBM41+GH13+CBM41+CBM41+CBM48+GH13
  BVD85_09755 [AUW23015.1]
CBM48+GH13
  BVD85_04825 [AUW21894.1]
CBM50
  BVD85_10265 [AUW22917.1]
  BVD85_01095 [AUW22959.1]
CBM68+CBM48+GH13
  BVD85_10115 (PulA) [AUW22887.1]
CBM70+PL8
  hyaluronidase (HylA) (fragment) [ADC54171.1]
  BVD85_05705 (fragment) [AUW22057.1]